Protoheme biosynthesis in Vibrio cholerae O1 biovar El Tor str. N16961

Class: Porphyrin-containing compound metabolism. Proteins placed by automatic annotation (unreviewed entries).

Other members. Genes: VC_0117 (Q9KVM4)
